MapMan bin: Protein modification > cysteine disulfide formation > apoplast
Species: Cucumis sativus
Database: MapMan bin assignment (MapMan store resource 536)
Identifier: 18.12.4
Parent bin: Protein modification > cysteine disulfide formation
Child terms with annotated genes: Protein modification > cysteine disulfide formation > apoplast > atypical quiescin sulfhydryl oxidase (QSOX) (1)

Protein modification > cysteine disulfide formation > apoplast > atypical quiescin sulfhydryl oxidase (QSOX) (1):
- csav3_5g034880
